A KEGG organism pathway
Organism: Xylanimonas cellulosilytica (Prokaryotes > Bacteria > Actinomycetota > Xylanimonas)
Genes are placed on KEGG's reference pathway by orthology. The organism may not use every step.

Reaction sequence 1:
1) D-Glucose 1-phosphate => dTDP-glucose. dTTP + D-Glucose 1-phosphate <=> Diphosphate + dTDP-glucose (R02328, EC 2.7.7.24). Catalysed by glucose-1-phosphate thymidylyltransferase: Xcel_2557.
2) dTDP-glucose => dTDP-4-oxo-6-deoxy-D-glucose. dTDP-glucose <=> dTDP-4-oxo-6-deoxy-D-glucose + H2O (R06513, EC 4.2.1.46). Catalysed by dTDP-glucose 4,6-dehydratase: Xcel_2563.
3) dTDP-4-oxo-6-deoxy-D-glucose <=> dTDP-4-dehydro-beta-L-rhamnose (R06514, EC 5.1.3.13). Catalysed by dTDP-4-dehydrorhamnose 3,5-epimerase: Xcel_2560.
4) dTDP-4-dehydro-beta-L-rhamnose => dTDP-L-rhamnose. dTDP-L-rhamnose + NADP+ <=> dTDP-4-dehydro-beta-L-rhamnose + NADPH + H+ (R02777, EC 1.1.1.133). Catalysed by dTDP-4-dehydrorhamnose reductase: Xcel_2559.

Further reactions:
D-Glucose 1-phosphate <=> D-Glucose 6-phosphate (R08639, EC 5.4.2.2). Catalysed by phosphoglucomutase: Xcel_0168.
D-Glucose 6-phosphate <=> 1D-myo-Inositol 3-phosphate (R07324, EC 5.5.1.4). Catalysed by myo-inositol-1-phosphate synthase: Xcel_3359.
1D-myo-Inositol 3-phosphate => myo-Inositol. 1D-myo-Inositol 3-phosphate + H2O <=> myo-Inositol + Orthophosphate (R01187, EC 3.1.3.25). Catalysed by myo-inositol-1(or 4)-monophosphatase: Xcel_1925.
D-Glucose => D-Glucose 6-phosphate. ATP + D-Glucose <=> ADP + D-Glucose 6-phosphate (R00299, EC 2.7.1.2). Catalysed by glucokinase: Xcel_1048, Xcel_2002, Xcel_2121.

This pathway is Streptomycin biosynthesis - Xylanimonas cellulosilytica.
KEGG pathway xce00521
Class: Metabolism > Biosynthesis of other secondary metabolites

Streptomycin is an aminocyclitol-aminoglycoside antibiotic produced by Streptomyces griseus. Streptomycin consists of aminocyclitol (streptidine), 6-deoxyhexose (streptose), and N-methyl-L-glucosamine moieties, which are formed by independent biosynthetic pathways. All of the moieties are derived from D-glucose. The streptidine moiety is synthesized via myo-inositol, which is then oxidized at C-1 and transaminated to give scyllo-inosamine. After phosphorylation, the compound is transamidinated by arginine. The same procedure is repeated at the C-3 position. The streptose moiety is made from D-glucose via a dTDP-glucose pathway. The exact biosynthetic route for the N-methyl-L-glucosamine moiety is unknown, though the biosynthetic gene cluster have been proposed.

Modules complete in this genome:
dTDP-L-Rha biosynthesis, Glc-1P => dTDP-L-Rha (M00793)
